Organism: Arabidopsis thaliana
Source: MapMan bin assignment (PLAZA 5.0)

Genes assigned to this bin (1):
- RAD50 (DNA repair-recombination protein (RAD50))

MapMan bin: DNA damage response > homologous recombination repair (HR) > DNA resection MRE11-RAD50-NBS1 (MRN) complex > component RAD50
Identifier: 14.3.3.2
Parent bin: DNA damage response > homologous recombination repair (HR) > DNA resection MRE11-RAD50-NBS1 (MRN) complex
